Organism: Cellvibrio japonicus Ueda107, genome GCF_000019225.1 (Gammaproteobacteria); 1 of 15 orthologous groups of one pathway present.

- NuoL, Membrane H+-translocase/NADH:ubiquinone oxidoreductase subunit 5 (chain L)/Multisubunit Na+/H+ antiporter, MnhA subunit (COG1009; EC 7.1.1.2): CJA_RS00230 (WP_012485730.1, 941 aa)
Not found in this genome: NuoB (COG0377), NuoD (COG0649), NuoK (COG0713), NuoA (COG0838), NuoJ (COG0839), NuoC (COG0852), NuoH (COG1005), NuoN (COG1007), NuoM (COG1008), NuoG (COG1034), NuoI (COG1143), NuoF (COG1894), NuoE (COG1905), NDUFA12 (COG3761)

Pathway or system: NADH dehydrogenase.
